Glycolysis / Gluconeogenesis - Steroidobacter denitrificans
KEGG pathway sdf00010
Organism: Steroidobacter denitrificans (Prokaryotes > Bacteria > other Gammaproteobacteria > Steroidobacter)
Genes are placed on KEGG's reference pathway by orthology. The organism may not use every step.
Class: Metabolism > Carbohydrate metabolism

Glycolysis (Embden-Meyerhof pathway), glucose => pyruvate (module M00001, complete in this genome):
Step 1: alpha-D-Glucose => alpha-D-Glucose 6-phosphate. ATP + alpha-D-Glucose <=> ADP + alpha-D-Glucose 6-phosphate (R01786, EC 2.7.1.2). Catalysed by glucokinase: ACG33_00900.
Step 2: alpha-D-Glucose 6-phosphate <=> D-Fructose 6-phosphate (R13199, EC 5.3.1.9). Catalysed by glucose-6-phosphate isomerase: pgi (ACG33_04735).
Step 3: D-Fructose 6-phosphate => D-Fructose 1,6-bisphosphate. ATP + D-Fructose 6-phosphate <=> ADP + D-Fructose 1,6-bisphosphate (R00756, EC 2.7.1.11). Catalysed by ATP-dependent phosphofructokinase / diphosphate-dependent phosphofructokinase: ACG33_03025.
Step 4: D-Fructose 1,6-bisphosphate <=> Glycerone phosphate + D-Glyceraldehyde 3-phosphate (R01068, EC 4.1.2.13). Catalysed by fructose-bisphosphate aldolase, class I: ACG33_10965.
Step 5: Glycerone phosphate <=> D-Glyceraldehyde 3-phosphate. D-Glyceraldehyde 3-phosphate <=> Glycerone phosphate (R01015, EC 5.3.1.1). Catalysed by triosephosphate isomerase (TIM): ACG33_06860.
Step 6: D-Glyceraldehyde 3-phosphate <=> 3-Phospho-D-glyceroyl phosphate. D-Glyceraldehyde 3-phosphate + Orthophosphate + NAD+ <=> 3-Phospho-D-glyceroyl phosphate + NADH + H+ (R01061, EC 1.2.1.12). Catalysed by glyceraldehyde 3-phosphate dehydrogenase (phosphorylating): gapA (ACG33_03105).
Step 7: 3-Phospho-D-glyceroyl phosphate <=> 3-Phospho-D-glycerate. ATP + 3-Phospho-D-glycerate <=> ADP + 3-Phospho-D-glyceroyl phosphate (R01512, EC 2.7.2.3). Catalysed by phosphoglycerate kinase: ACG33_03110.
Step 8: 3-Phospho-D-glycerate <=> 2-Phospho-D-glycerate. 2-Phospho-D-glycerate <=> 3-Phospho-D-glycerate (R01518, EC 5.4.2.11). Catalysed by 2,3-bisphosphoglycerate-dependent phosphoglycerate mutase: gpmA (ACG33_02445).
Step 9: 2-Phospho-D-glycerate <=> Phosphoenolpyruvate. 2-Phospho-D-glycerate <=> Phosphoenolpyruvate + H2O (R00658, EC 4.2.1.11). Catalysed by enolase 1/2/3: eno (ACG33_09515).
Step 10: Phosphoenolpyruvate => Pyruvate. ATP + Pyruvate <=> ADP + Phosphoenolpyruvate (R00200, EC 2.7.1.40). Catalysed by pyruvate kinase: ACG33_03115.

Gluconeogenesis, oxaloacetate => fructose-6P (module M00003, complete in this genome):
Step 1: Oxaloacetate => Phosphoenolpyruvate. GTP + Oxaloacetate <=> GDP + Phosphoenolpyruvate + CO2 (R00431, EC 4.1.1.32). Catalysed by phosphoenolpyruvate carboxykinase (GTP): ACG33_09765. Alternatively: ITP + Oxaloacetate <=> IDP + Phosphoenolpyruvate + CO2 (R00726, EC 4.1.1.32). Catalysed by phosphoenolpyruvate carboxykinase (GTP): ACG33_09765.
Step 2: Phosphoenolpyruvate <=> 2-Phospho-D-glycerate. Reaction R00658 (eno), as in step 9 of module M00001.
Step 3: 2-Phospho-D-glycerate <=> 3-Phospho-D-glycerate. Reaction R01518 (gpmA), as in step 8 of module M00001.
Step 4: 3-Phospho-D-glycerate <=> 3-Phospho-D-glyceroyl phosphate. Reaction R01512 (ACG33_03110), as in step 7 of module M00001.
Step 5: 3-Phospho-D-glyceroyl phosphate <=> D-Glyceraldehyde 3-phosphate. Reaction R01061 (gapA), as in step 6 of module M00001.
Step 6: D-Glyceraldehyde 3-phosphate <=> Glycerone phosphate. Reaction R01015 (ACG33_06860), as in step 5 of module M00001.
Step 7: Glycerone phosphate + D-Glyceraldehyde 3-phosphate <=> D-Fructose 1,6-bisphosphate. Reaction R01068 (ACG33_10965), as in step 4 of module M00001.
Step 8: D-Fructose 1,6-bisphosphate => D-Fructose 6-phosphate. D-Fructose 1,6-bisphosphate + H2O <=> D-Fructose 6-phosphate + Orthophosphate (R00762, EC 3.1.3.11). Catalysed by fructose-1,6-bisphosphatase I: ACG33_14370.

Pyruvate oxidation, pyruvate => acetyl-CoA (module M00307, complete in this genome):
Step 1: Pyruvate + Thiamin diphosphate => 2-(alpha-Hydroxyethyl)thiamine diphosphate. Pyruvate + Thiamin diphosphate <=> 2-(alpha-Hydroxyethyl)thiamine diphosphate + CO2 (R00014, EC 1.2.4.1). Catalysed by pyruvate dehydrogenase E1 component: ACG33_11195.
Step 2: 2-(alpha-Hydroxyethyl)thiamine diphosphate + Enzyme N6-(lipoyl)lysine <=> [Dihydrolipoyllysine-residue acetyltransferase] S-acetyldihydrolipoyllysine + Thiamin diphosphate (R03270, EC 1.2.4.1). Catalysed by pyruvate dehydrogenase E1 component: ACG33_11195.
Step 3: [Dihydrolipoyllysine-residue acetyltransferase] S-acetyldihydrolipoyllysine <=> Acetyl-CoA + Enzyme N6-(dihydrolipoyl)lysine. Acetyl-CoA + Enzyme N6-(dihydrolipoyl)lysine <=> CoA + [Dihydrolipoyllysine-residue acetyltransferase] S-acetyldihydrolipoyllysine (R02569, EC 2.3.1.12). Catalysed by pyruvate dehydrogenase E2 component (dihydrolipoyllysine-residue acetyltransferase): ACG33_01280, ACG33_11190.
Alternative to steps 1-3: Pyruvate => Acetyl-CoA. Pyruvate + CoA + NAD+ <=> Acetyl-CoA + CO2 + NADH + H+ (R00209, EC 1.2.1.104). Catalysed by pyruvate dehydrogenase E1 component: ACG33_11195; dihydrolipoyl dehydrogenase: ACG33_08630, ACG33_11185; pyruvate dehydrogenase E2 component (dihydrolipoyllysine-residue acetyltransferase): ACG33_01280, ACG33_11190. Alternatively: 2 Reduced ferredoxin + Acetyl-CoA + CO2 + 2 H+ <=> 2 Oxidized ferredoxin + Pyruvate + CoA (R01196, EC 1.2.7.11). Catalysed by 2-oxoglutarate/2-oxoacid ferredoxin oxidoreductase subunit alpha: ACG33_09580, ACG33_14965; 2-oxoglutarate/2-oxoacid ferredoxin oxidoreductase subunit beta: ACG33_09585, ACG33_14970.
Step 4: Enzyme N6-(dihydrolipoyl)lysine <=> Enzyme N6-(lipoyl)lysine. Enzyme N6-(dihydrolipoyl)lysine + NAD+ <=> Enzyme N6-(lipoyl)lysine + NADH + H+ (R07618, EC 1.8.1.4). Catalysed by dihydrolipoyl dehydrogenase: ACG33_08630, ACG33_11185.

Further reactions:
beta-D-Glucose => beta-D-Glucose 6-phosphate. ATP + beta-D-Glucose <=> ADP + beta-D-Glucose 6-phosphate (R01600, EC 2.7.1.2). Catalysed by glucokinase: ACG33_00900.
alpha-D-Glucose 6-phosphate <=> beta-D-Glucose 6-phosphate (R02739, EC 5.3.1.9). Catalysed by glucose-6-phosphate isomerase: pgi.
alpha-D-Glucose 6-phosphate <=> beta-D-Fructose 6-phosphate (R02740, EC 5.3.1.9). Catalysed by glucose-6-phosphate isomerase: pgi.
D-Fructose 6-phosphate <=> D-Fructose 1,6-bisphosphate. Diphosphate + D-Fructose 6-phosphate <=> Orthophosphate + D-Fructose 1,6-bisphosphate (R00764, EC 2.7.1.90). Catalysed by ATP-dependent phosphofructokinase / diphosphate-dependent phosphofructokinase: ACG33_03025.
Pyruvate <=> Phosphoenolpyruvate. ATP + Pyruvate + H2O <=> AMP + Phosphoenolpyruvate + Orthophosphate (R00199, EC 2.7.9.2). Catalysed by pyruvate, water dikinase: ACG33_09015.
Acetate => Acetyl-CoA. ATP + Acetate + CoA <=> AMP + Diphosphate + Acetyl-CoA (R00235, EC 6.2.1.1). Catalysed by acetyl-CoA synthetase: ACG33_12495.
Acetaldehyde <=> Acetate. Acetaldehyde + NAD+ + H2O <=> Acetate + NADH + H+ (R00710, EC 1.2.1.3). Catalysed by aldehyde dehydrogenase (NAD+): ACG33_03585, ACG33_12920; alcohol / (R,R)-butanediol / aldehyde dehydrogenase: ACG33_02345.
Ethanol <=> Acetaldehyde. Ethanol + NAD+ <=> Acetaldehyde + NADH + H+ (R00754, EC 1.1.1.1). Catalysed by S-(hydroxymethyl)glutathione dehydrogenase / alcohol dehydrogenase: ACG33_15030; alcohol dehydrogenase, propanol-preferring: ACG33_07945; alcohol / (R,R)-butanediol / aldehyde dehydrogenase: ACG33_02345.
D-Glucose 1-phosphate <=> alpha-D-Glucose 6-phosphate (R00959, EC 5.4.2.2). Catalysed by phosphoglucomutase: ACG33_04525.

Modules complete in this genome:
Glycolysis, core module involving three-carbon compounds (M00002)
Gluconeogenesis, oxaloacetate => fructose-6P (M00003)
Glycolysis (Embden-Meyerhof pathway), glucose => pyruvate (M00001)
Pyruvate oxidation, pyruvate => acetyl-CoA (M00307)
